Organism: Haloplasma contractile SSD-17B. Proteins placed by automatic annotation (unreviewed entries).

Member: gamma-glutamyltransferase (EC 2.3.2.2); glutathione gamma-glutamate hydrolase (EC 3.4.19.13). Genes: HLPCO_001712 (U2FH58)
  an N-terminal (5-L-glutamyl)-[peptide] + an alpha-amino acid = 5-L-glutamyl amino acid + an N-terminal L-alpha-aminoacyl-[peptide] [RHEA:23904]
  an S-substituted glutathione + H2O = an S-substituted L-cysteinylglycine + L-glutamate [RHEA:59468]
  glutathione + H2O = L-cysteinylglycine + L-glutamate [RHEA:28807]

Pathway: glutathione metabolism (sulfur metabolism) in Haloplasma contractile SSD-17B.
